L-proline biosynthesis in Coccomyxa subellipsoidea C-169

Class: Amino-acid biosynthesis. Proteins placed by automatic annotation (unreviewed entries).

Sub-pathway: L-glutamate 5-semialdehyde from L-glutamate
Step 2 of 2: glutamate-5-semialdehyde dehydrogenase (EC 1.2.1.41); glutamate 5-kinase (EC 2.7.2.11). Genes: COCSUDRAFT_37765 (I0YPZ9)
  L-glutamate 5-semialdehyde + phosphate + NADP(+) = L-glutamyl 5-phosphate + NADPH + H(+) [RHEA:19541]
  L-glutamate + ATP = L-glutamyl 5-phosphate + ADP [RHEA:14877]

Sub-pathway: L-glutamate 5-semialdehyde from L-ornithine
Step 1 of 1: ornithine aminotransferase (EC 2.6.1.13). Genes: COCSUDRAFT_54590 (I0YMU3)
  a 2-oxocarboxylate + L-ornithine = L-glutamate 5-semialdehyde + an L-alpha-amino acid [RHEA:13877]

Sub-pathway: L-proline from L-glutamate 5-semialdehyde
Step 1 of 1: pyrroline-5-carboxylate reductase (EC 1.5.1.2). Genes: COCSUDRAFT_39652 (I0Z7I4)
  L-proline + NAD(+) = (S)-1-pyrroline-5-carboxylate + NADH + 2 H(+) [RHEA:14105]
  L-proline + NADP(+) = (S)-1-pyrroline-5-carboxylate + NADPH + 2 H(+) [RHEA:14109]
